Glycine biosynthesis in Ruegeria halocynthiae

Class: Amino-acid biosynthesis. Proteins placed by automatic annotation (unreviewed entries).

Sub-pathway: glycine from L-serine
Step 1 of 1: glycine hydroxymethyltransferase (EC 2.1.2.1). Genes: glyA (SAMN05444358_1011314, A0A1H2V072), glyA (SAMN05444358_1026, A0A1H2XNF2), glyA (SAMN05444358_11225, A0A1H3ERC5)
  (6R)-5,10-methylene-5,6,7,8-tetrahydrofolate + glycine + H2O = (6S)-5,6,7,8-tetrahydrofolate + L-serine [RHEA:15481]
